1,4-dihydroxy-2-naphthoate biosynthesis in Enterococcus ureilyticus

Class: Quinol/quinone metabolism. Proteins placed by automatic annotation (unreviewed entries).

Sub-pathway: 1,4-dihydroxy-2-naphthoate from chorismate
Step 2 of 7: 2-succinyl-5-enolpyruvyl-6-hydroxy-3-cyclohexene-1-carboxylic-acid synthase (EC 2.2.1.9). Genes: menD (BCR24_15415, A0A1E5HBY3)
  isochorismate + 2-oxoglutarate + H(+) = 5-enolpyruvoyl-6-hydroxy-2-succinyl-cyclohex-3-ene-1-carboxylate + CO2 [RHEA:25593]
Step 3 of 7: 2-succinyl-6-hydroxy-2,4-cyclohexadiene-1-carboxylate synthase (EC 4.2.99.20). Genes: menH (BCR24_15410, A0A1E5HCA5)
  5-enolpyruvoyl-6-hydroxy-2-succinyl-cyclohex-3-ene-1-carboxylate = (1R,6R)-6-hydroxy-2-succinyl-cyclohexa-2,4-diene-1-carboxylate + pyruvate [RHEA:25597]
Step 4 of 7: o-succinylbenzoate synthase (EC 4.2.1.113). Genes: menC (BCR24_15405, A0A1E5HCA6)
  (1R,6R)-6-hydroxy-2-succinyl-cyclohexa-2,4-diene-1-carboxylate = 2-succinylbenzoate + H2O [RHEA:10196]
Step 5 of 7: o-succinylbenzoate--CoA ligase (EC 6.2.1.26). Genes: menE (BCR24_15425, A0A1E5HBY4)
  2-succinylbenzoate + ATP + CoA = 2-succinylbenzoyl-CoA + AMP + diphosphate [RHEA:17009]
Step 6 of 7: 1,4-dihydroxy-2-naphthoyl-CoA synthase (EC 4.1.3.36). Genes: menB (BCR24_15430, A0A1E5HCS4)
  2-succinylbenzoyl-CoA + H(+) = 1,4-dihydroxy-2-naphthoyl-CoA + H2O [RHEA:26562]
